# Solute transport > carrier-mediated transport > MFS superfamily > OCT family > nicotinate transporter (NiaP)

Organism: Phyllostachys edulis
Source: MapMan bin assignment (PLAZA 5.0)

Genes assigned to this bin (9):
PH02Gene32766, PH02Gene41237, PH02Gene17871, PH02Gene01735, PH02Gene36160, PH02Gene09320, PH02Gene24369, PH02Gene19324, PH02Gene19325

Identifier: 24.2.2.3.1
Parent bin: Solute transport > carrier-mediated transport > MFS superfamily > OCT family
